One subsystem of Bipolaris sorokiniana Step 82 post secure gene annotations (JorgeAEP/JorgeEspejel_MasterThesis), a genome-scale metabolic model of Bipolaris sorokiniana: 18 reactions and 15 genes.

reaction | equation | compartment | EC | gene rule | PMID
L-glutamate:ferredoxin oxidoreductase (transaminating) | 2 L-Glutamate + 2 Oxidized ferredoxin <=> 2-Oxoglutarate + L-Glutamine + 2 H+ + 2 Reduced ferredoxin | cytosol | 1.4.7.1 | COCSADRAFT_185254 | -
L-glutamate:NAD+ oxidoreductase (transaminating) | NAD+ + 2 L-Glutamate <=> NADH + 2-Oxoglutarate + L-Glutamine + H+ | cytosol | 1.4.1.14 | COCSADRAFT_185254 | -
L-glutamate:NADP+ oxidoreductase (transaminating) | NADP+ + 2 L-Glutamate <=> NADPH + 2-Oxoglutarate + L-Glutamine + H+ | cytosol | 1.4.1.13 | COCSADRAFT_185254 | -
L-glutamate:NAD+ oxidoreductase (deaminating) | H2O + NAD+ + L-Glutamate <=> NADH + Ammonia + 2-Oxoglutarate + H+ | cytosol | 1.4.1.2, 1.4.1.3, 1.4.1.14 | COCSADRAFT_37268 | -
L-glutamate:NADP+ oxidoreductase (deaminating) | H2O + NADP+ + L-Glutamate <=> NADPH + Ammonia + 2-Oxoglutarate + H+ | cytosol | 1.4.1.3, 1.4.1.4, 1.4.1.13 | COCSADRAFT_185254 or COCSADRAFT_33300 | -
L-glutamate:ammonia ligase (ADP-forming) | ATP + Ammonia + L-Glutamate <=> ADP + Orthophosphate + L-Glutamine | cytosol | 6.3.1.2 | COCSADRAFT_249815 | -
ethylnitronate:oxygen 2-oxidoreductase (nitrite-forming) | Oxygen + Reduced FMN + Ethylnitronate + H+ <=> H2O + FMN + Acetaldehyde + Nitrite | cytosol | 1.13.12.16 | COCSADRAFT_35333 | -
ammonia:NAD+ oxidoreductase | 2 H2O + 3 NAD+ + Ammonia <=> 3 NADH + 3 H+ + Nitrite | cytosol | 1.7.1.4, 1.7.1.15 | COCSADRAFT_162163 | -
ammonia:NADP+ oxidoreductase | 2 H2O + 3 NADP+ + Ammonia <=> 3 NADPH + 3 H+ + Nitrite | cytosol | 1.7.1.4 | COCSADRAFT_162163 | -
nitrite:NAD+ oxidoreductase; | H2O + NAD+ + Nitrite <=> NADH + H+ + Nitrate | cytosol | 1.7.1.1, 1.7.1.2 | COCSADRAFT_28067 | -
nitrite:NADP+ oxidoreductase; | H2O + NADP+ + Nitrite <=> NADPH + H+ + Nitrate | cytosol | 1.7.1.2, 1.7.1.3 | COCSADRAFT_28067 | -
carbon-dioxide:ammonia ligase (ADP-forming,carbamate-phosphorylating) | H2O + 2 ATP + CO2 + Ammonia <=> 2 ADP + Orthophosphate + Carbamoyl phosphate | cytosol | 6.3.4.16 | COCSADRAFT_78202 or COCSADRAFT_37906 | -
ATP:carbamate phosphotransferase | ATP + Carbamate <=> ADP + Carbamoyl phosphate | cytosol | 2.7.2.2, 6.3.5.5 | COCSADRAFT_78202 or COCSADRAFT_37906 or XP_007700786.1 | -
formamide amidohydrolase | H2O + Formamide <=> Ammonia + Formate | cytosol | 3.5.1.49 | COCSADRAFT_83995 | -
nitrous-oxide:NAD+ oxidoreductase | NADH + H+ + 2 Nitric oxide <=> H2O + NAD+ + Nitrous oxide | cytosol | 1.7.1.14 | COCSADRAFT_355241 | -
nitrous-oxide:NADP+ oxidoreductase | NADPH + H+ + 2 Nitric oxide <=> H2O + NADP+ + Nitrous oxide | cytosol | 1.7.1.14 | COCSADRAFT_355241 | -
carbamate hydro-lyase; | HCO3- + Cyanate <=> CO2 + Carbamate | cytosol | 4.2.1.104 | COCSADRAFT_150416 | -
carbonate hydro-lyase (carbon-dioxide-forming) | HCO3- <=> H2O + CO2 | cytosol | 4.2.1.1 | COCSADRAFT_306647 or COCSADRAFT_102307 | -

Genes: COCSADRAFT_185254, COCSADRAFT_35333, COCSADRAFT_78202, COCSADRAFT_37906, COCSADRAFT_37268, COCSADRAFT_33300, COCSADRAFT_249815, COCSADRAFT_83995, COCSADRAFT_162163, COCSADRAFT_28067, XP_007700786.1, COCSADRAFT_355241, COCSADRAFT_150416, COCSADRAFT_306647, COCSADRAFT_102307

Subsystem: Nitrogen metabolism